Organism: Otariodibacter oris. Proteins placed by automatic annotation (unreviewed entries).

Other members. Genes: lspA (DES31_1171, A0A420XG83)

Pathway: lipoprotein biosynthesis (signal peptide cleavage) (protein modification) in Otariodibacter oris.
